Protein lipoylation via endogenous pathway in Nocardioides kongjuensis

Class: Protein modification. Proteins placed by automatic annotation (unreviewed entries).

Sub-pathway: protein N(6)-(lipoyl)lysine from octanoyl-[acyl-carrier-protein]
Step 1 of 2: lipoyl(octanoyl) transferase (EC 2.3.1.181). Genes: lipB (BJ958_000887, A0A852R6X6), lipB (BJ958_000964, A0A852RFB2)
  octanoyl-[ACP] + L-lysyl-[protein] = N(6)-octanoyl-L-lysyl-[protein] + holo-[ACP] + H(+) [RHEA:17665]
Step 2 of 2: lipoyl synthase (EC 2.8.1.8). Genes: lipA (BJ958_000749, A0A852R367), lipA (BJ958_000963, A0A852R8V0), lipA (BJ958_000898, A0A852RRX5)
  [[Fe-S] cluster scaffold protein carrying a second [4Fe-4S](2+) cluster] + N(6)-octanoyl-L-lysyl-[protein] + 2 oxidized [2Fe-2S]-[ferredoxin] + 2 S-adenosyl-L-methionine + 4 H(+) = [[Fe-S] cluster scaffold protein] + N(6)-[(R)-dihydrolipoyl]-L-lysyl-[protein] + 4 Fe(3+) + 2 hydrogen sulfide + 2 5'-deoxyadenosine + 2 L-methionine + 2 reduced [2Fe-2S]-[ferredoxin] [RHEA:16585]
